# Streptomycin biosynthesis - Bacillus thuringiensis serovar konkukian 97-27
KEGG pathway btk00521
Organism: Bacillus thuringiensis serovar konkukian 97-27 (Prokaryotes > Bacteria > Bacilli > Bacillus)
Derived from the reference map by orthology, which does not show that the pathway is active here.
Class: Metabolism > Biosynthesis of other secondary metabolites

Streptomycin is an aminocyclitol-aminoglycoside antibiotic produced by Streptomyces griseus. Streptomycin consists of aminocyclitol (streptidine), 6-deoxyhexose (streptose), and N-methyl-L-glucosamine moieties, which are formed by independent biosynthetic pathways. All of the moieties are derived from D-glucose. The streptidine moiety is synthesized via myo-inositol, which is then oxidized at C-1 and transaminated to give scyllo-inosamine. After phosphorylation, the compound is transamidinated by arginine. The same procedure is repeated at the C-3 position. The streptose moiety is made from D-glucose via a dTDP-glucose pathway. The exact biosynthetic route for the N-methyl-L-glucosamine moiety is unknown, though the biosynthetic gene cluster have been proposed.

[dTDP-L-Rha biosynthesis, Glc-1P => dTDP-L-Rha (module M00793, complete in this genome)]
(1) D-Glucose 1-phosphate => dTDP-glucose. dTTP + D-Glucose 1-phosphate <=> Diphosphate + dTDP-glucose (R02328, EC 2.7.7.24). Catalysed by glucose-1-phosphate thymidylyltransferase: rfbA (BT9727_1115).
(2) dTDP-glucose => dTDP-4-oxo-6-deoxy-D-glucose. dTDP-glucose <=> dTDP-4-oxo-6-deoxy-D-glucose + H2O (R06513, EC 4.2.1.46). Catalysed by dTDP-glucose 4,6-dehydratase: rfbB (BT9727_1117).
(3) dTDP-4-oxo-6-deoxy-D-glucose <=> dTDP-4-dehydro-beta-L-rhamnose (R06514, EC 5.1.3.13). Catalysed by dTDP-4-dehydrorhamnose 3,5-epimerase: rfbC (BT9727_1116).
(4) dTDP-4-dehydro-beta-L-rhamnose => dTDP-L-rhamnose. dTDP-L-rhamnose + NADP+ <=> dTDP-4-dehydro-beta-L-rhamnose + NADPH + H+ (R02777, EC 1.1.1.133). Catalysed by dTDP-4-dehydrorhamnose reductase: rbfD (BT9727_1118).

[Further reactions]
* D-Glucose 1-phosphate <=> D-Glucose 6-phosphate (R08639, EC 5.4.2.2). Catalysed by phosphoglucomutase: manB (BT9727_4631).
* 1D-myo-Inositol 3-phosphate => myo-Inositol. 1D-myo-Inositol 3-phosphate + H2O <=> myo-Inositol + Orthophosphate (R01187, EC 3.1.3.25). Catalysed by myo-inositol-1(or 4)-monophosphatase: suhB (BT9727_3703).
* myo-Inositol => 2,4,6/3,5-Pentahydroxycyclohexanone. myo-Inositol + NAD+ <=> 2,4,6/3,5-Pentahydroxycyclohexanone + NADH + H+ (R01183, EC 1.1.1.18). Catalysed by myo-inositol 2-dehydrogenase / D-chiro-inositol 1-dehydrogenase: BT9727_2295.
* D-Glucose => D-Glucose 6-phosphate. ATP + D-Glucose <=> ADP + D-Glucose 6-phosphate (R00299, EC 2.7.1.2). Catalysed by glucokinase: glcK (BT9727_4004).

[Compounds on the reference map, across all species]
D-Glucose; D-Glucose 6-phosphate; D-Glucose 1-phosphate; myo-Inositol; Streptomycin; dTDP-4-dehydro-beta-L-rhamnose; 2,4,6/3,5-Pentahydroxycyclohexanone; dTDP-glucose; Streptidine 6-phosphate; Streptomycin 6-phosphate; 1-Amino-1-deoxy-scyllo-inositol; Dihydrostreptomycin 6-phosphate; 1-Amino-1-deoxy-scyllo-inositol 4-phosphate; 1-Guanidino-1-deoxy-scyllo-inositol 4-phosphate; 1D-1-Guanidino-3-amino-1,3-dideoxy-scyllo-inositol; dTDP-L-rhamnose; dTDP-L-dihydrostreptose; 1D-myo-Inositol 3-phosphate; 1-Guanidino-1-deoxy-scyllo-inositol; 1D-1-Guanidino-1-deoxy-3-dehydro-scyllo-inositol; O-(1->4)-alpha-L-Dihydrostreptosyl-streptidine 6-phosphate; NDP-N-methyl-L-glucosamine; N1-Amidinostreptamine 6-phosphate; dTDP-4-oxo-6-deoxy-D-glucose

[Modules complete in this genome]
* dTDP-L-Rha biosynthesis, Glc-1P => dTDP-L-Rha (M00793)

[Related pathways]
* Polyketide sugar unit biosynthesis
